Glycolate biosynthesis in Hyphomonas oceanitis SCH89

Class: Organic acid metabolism. Proteins placed by automatic annotation (unreviewed entries).

Sub-pathway: glycolate from 2-phosphoglycolate
Step 1 of 1: phosphoglycolate phosphatase (EC 3.1.3.18). Genes: HOC_11628 (A0A059G5W3)
  2-phosphoglycolate + H2O = glycolate + phosphate [RHEA:14369]
